EMBL GEMs Flavobacterium ummariense DS 12: Alanine and Aspartate Metabolism
Organism: Flavobacterium ummariense DS 12
7 reactions and 6 genes.
The model file names no subsystems; reactions are grouped by the subsystem or pathway that their identifiers have in BiGG, VMH, KEGG or MetaCyc, so a group may be only a fragment of its pathway.

1. Alanine racemase, EC 5.1.1.1
   L-Alanine <-> D-Alanine  (cytosol)
   Genes: WP_091517946.1

2. L-alanine transaminase, EC 2.6.1.2
   2-Oxoglutarate + L-Alanine <-> L-Glutamate + Pyruvate  (cytosol)
   Genes: WP_091526557.1

3. Aspartate transaminase, EC 2.6.1.1
   2-Oxoglutarate + L-Aspartate <-> L-Glutamate + Oxaloacetate  (cytosol)
   Genes: WP_091521922.1 or WP_091526557.1

4. L-asparaginase, EC 3.5.1.38
   L-Asparagine + H2O -> L-Aspartate + Ammonium  (periplasm)
   Genes: WP_091520770.1

5. L-asparaginase, EC 3.5.1.38
   L-Asparagine + H2O -> L-Aspartate + Ammonium  (cytosol)
   Genes: WP_091520770.1

6. Asparagine synthase (glutamine-hydrolysing), EC 6.3.5.4
   L-Aspartate + ATP + L-Glutamine + H2O -> AMP + L-Asparagine + L-Glutamate + H+ + Diphosphate  (cytosol)
   Genes: WP_091526426.1

7. L-aspartase, EC 4.3.1.1
   L-Aspartate -> Fumarate + Ammonium  (cytosol)
   Genes: WP_091517757.1